EMBL GEMs Lysobacter concretionis Ko07 DSM 16239: Glutamate metabolism
Organism: Lysobacter concretionis Ko07 DSM 16239
4 reactions and 4 genes.
The model file names no subsystems; reactions are grouped by the subsystem or pathway that their identifiers have in BiGG, VMH, KEGG or MetaCyc, so a group may be only a fragment of its pathway.

- ATP + L-Glutamate + Ammonium => ADP + L-Glutamine + H+ + Phosphate in the cytosol. Glutamine synthetase (EC 6.3.1.2), encoded by WP_036194589.1.
- L-Glutamine + H2O => L-Glutamate + Ammonium in the cytosol. Glutaminase (EC 6.3.5.5), encoded by WP_036195827.1.
- L-Glutamate + H+ => 4-Aminobutanoate + CO2 in the cytosol. Glutamate Decarboxylase (EC 4.1.1.15), encoded by WP_036194430.1.
- L-Glutamate + H2O + NAD+ => 2-Oxoglutarate + H+ + NADH + Ammonium in the cytosol. Glutamate dehydrogenase  NAD (EC 1.4.1.4), encoded by WP_036193379.1.